# Eml3
Organism: Rattus norvegicus (translated from human by orthology)
Identifier: D4A4R1

Regulation collected from pathway and interaction resources:
1. Phosphorylation at Ser177 by Chek1 [HPRD, PhosphoSite, phosphoELM]